Organism: Candidatus Korarchaeum cryptofilum OPF8, genome GCF_000019605.1 (Other_Archaea); 8 of 12 orthologous groups of one pathway present.

- MetL1, Aspartate kinase (COG0527; EC 2.7.2.4): KCR_RS00050 (WP_012308666.1, 450 aa), KCR_RS00695 (WP_052567894.1, 387 aa)
  L-aspartate + ATP = 4-phospho-L-aspartate + ADP
- Asd, Aspartate-semialdehyde dehydrogenase (COG0136; EC 1.2.1.11): KCR_RS00700 (WP_012308789.1, 347 aa)
  L-aspartate 4-semialdehyde + phosphate + NADP(+) = 4-phospho-L-aspartate + NADPH + H(+)
- DapA, 4-hydroxy-tetrahydrodipicolinate synthase (COG0329; EC 4.3.3.7): KCR_RS01775 (WP_012308997.1, 299 aa), KCR_RS01865 (WP_012309014.1, 296 aa)
  L-aspartate 4-semialdehyde + pyruvate = (2S,4S)-4-hydroxy-2,3,4,5-tetrahydrodipicolinate + H2O + H(+)
- AbgB, N-acetyldiaminopimelate deacetylase (COG1473; EC 3.5.1.47): KCR_RS04125 (WP_012309441.1, 477 aa)
  N-acetyl-(2S,6S)-2,6-diaminopimelate + H2O = (2S,6S)-2,6-diaminopimelate + acetate
- LysA, Diaminopimelate decarboxylase (COG0019; EC 4.1.1.20): KCR_RS02590 (WP_012309154.1, 344 aa), KCR_RS04765 (WP_012309565.1, 383 aa)
  meso-2,6-diaminopimelate + H(+) = L-lysine + CO2
- ARO8, 2-aminoadipate aminotransferase (COG1167; EC 2.6.1.39): KCR_RS00495 (WP_012308749.1, 428 aa)
  L-2-aminoadipate + 2-oxoglutarate = 2-oxoadipate + L-glutamate
- LysX, LysW-2-aminoadipate ligase (COG0189; EC 6.3.2.43): KCR_RS04205 (WP_012309456.1, 279 aa)
  [amino-group carrier protein]-C-terminal-L-glutamate + L-2-aminoadipate + ATP = [amino-group carrier protein]-C-terminal-N-(1,4-dicarboxybutan-1-yl)-L-glutamine + ADP + phosphate + H(+)
- Saccharopine reductase, EC 1.5.1.10 (COG1748): KCR_RS01340 (WP_052567967.1, 404 aa), KCR_RS04985 (WP_012309608.1, 382 aa)
Not found in this genome: DapB (COG0289), DapD (COG2171), DapF (COG0253), Lys2b (COG3320)

Pathway or system: Lysine biosynthesis.
